Pathway: RNA degradation - Microbacterium foliorum
KEGG pathway mfol03018
Organism: Microbacterium foliorum (Prokaryotes > Bacteria > Actinomycetota > Microbacterium)
Genes are placed on KEGG's reference pathway by orthology. The organism may not use every step.
Class: Genetic Information Processing > Folding, sorting and degradation

The correct processing, quality control and turnover of cellular RNA molecules are critical to many aspects in the expression of genetic information. In eukaryotes, two major pathways of mRNA decay exist and both pathways are initiated by poly(A) shortening of the mRNA. In the 5' to 3' pathway, this is followed by decapping which then permits the 5' to 3' exonucleolytic degradation of transcripts. In the 3' to 5' pathway, the exosome, a large multisubunit complex, plays a key role. The exosome exists in archaeal cells, too. In bacteria, endoribonuclease E, a key enzyme involved in RNA decay and processing, organizes a protein complex called degradosome. RNase E or R interacts with the phosphate-dependent exoribonuclease polynucleotide phosphorylase, DEAD-box helicases, and additional factors in the RNA-degrading complex.

Genes:
DXT68_10085: ribonuclease G [K08300; EC 3.1.26.12]
DXT68_05300: phosphopyruvate hydratase [K01689; EC 4.2.1.11]
DXT68_06975: polyribonucleotide nucleotidyltransferase [K00962; EC 2.7.7.8]
DXT68_07765: ATP-dependent RNA helicase [K05592; EC 5.6.2.7]
recQ (DXT68_02390): DNA helicase RecQ [K03654; EC 5.6.2.4]
DXT68_04930: ATP-dependent DNA helicase RecQ [K03654; EC 5.6.2.4]
DXT68_06580: transcription termination factor Rho [K03628]
DXT68_07045: RNase J family beta-CASP ribonuclease [K12574; EC 3.1.-.-]
DXT68_15735: molecular chaperone DnaK [K04043]
groL (DXT68_12325): chaperonin GroEL [K04077; EC 5.6.1.7]
DXT68_12520: RNA degradosome polyphosphate kinase [K00937; EC 2.7.4.1]
DXT68_16735: CCA tRNA nucleotidyltransferase [K00970; EC 2.7.7.19]
